A KEGG organism pathway
Organism: Acaryochloris sp. 'Moss Beach' (Prokaryotes > Bacteria > Cyanobacteriota > Acaryochloris)
Projected from a reference pathway through KEGG orthologs, so not all of it need apply to this organism.

## Reactions
  UDP-glucose <=> UDP-glucuronate. UDP-glucose + H2O + 2 NAD+ <=> UDP-glucuronate + 2 NADH + 2 H+ (R00286, EC 1.1.1.22). Catalysed by UDPglucose 6-dehydrogenase: HRE53_09495.
  Xylitol <=> D-Xylulose. Xylitol + NAD+ <=> D-Xylulose + NADH + H+ (R01896, EC 1.1.1.14). Catalysed by L-iditol 2-dehydrogenase: HRE53_05705, HRE53_20175.
  D-Ribulose 5-phosphate <=> D-Xylulose 5-phosphate (R01529, EC 5.1.3.1). Catalysed by ribulose-phosphate 3-epimerase: HRE53_05135.
  D-Ribulose <=> D-Ribulose 5-phosphate. ATP + D-Ribulose <=> ADP + D-Ribulose 5-phosphate (R01526, EC 2.7.1.47). Catalysed by D-ribulokinase: HRE53_17905.

Name of this pathway: Pentose and glucuronate interconversions - Acaryochloris sp. 'Moss Beach'
KEGG pathway acam00040
Class: Metabolism > Carbohydrate metabolism
